AGORA2 Pseudomonas fluorescens Pf 5: Vitamin B2 metabolism
Organism: Pseudomonas fluorescens Pf 5
13 reactions and 19 genes.
Reactions are grouped by the subsystem they have in other AGORA2 strains.

1. 3,4-Dihydroxy-2-butanone-4-phosphate synthase (DB4PS), EC 4.1.99.12
   D-ribulose 5-phosphate(2-) -> 3,4-dihydroxy-2-butanone 4-phosphate + Formate + proton  (cytoplasm)
   Genes: 220664.5.5635_6.peg

2. riboflavin synthase (RBFSa), EC 2.5.1.9
   4-(1-D-Ribitylamino)-5-aminouracil + 3,4-dihydroxy-2-butanone 4-phosphate -> 6,7-Dimethyl-8-(1-D-ribityl)lumazine + 2 Water + hydrogenphosphate  (cytoplasm)
   Genes: 220664.5."4609_8.peg or 220664.5.5634_8".peg

3. riboflavin synthase (RBFSb), EC 2.5.1.9
   2 6,7-Dimethyl-8-(1-D-ribityl)lumazine -> 4-(1-D-Ribitylamino)-5-aminouracil + Riboflavin  (cytoplasm)
   Genes: 220664.5.5636_10.peg

4. Riboflavin Kinase (RBFK), EC 2.7.1.26
   ATP + Riboflavin -> ADP + FMN + proton  (cytoplasm)
   Genes: 220664.5.5432_17_19.peg

5. FMN Adenylyltransferase (FMNAT), EC 2.7.7.2
   ATP + FMN + proton -> Flavin adenine dinucleotide oxidized + Diphosphate  (cytoplasm)
   Genes: 220664.5.5432_17_19.peg

6. FMN reductase (FMNRx), EC 1.5.1.29
   FMN + proton + Nicotinamide adenine dinucleotide - reduced -> Reduced FMN + Nicotinamide adenine dinucleotide  (cytoplasm)
   Genes: PFL_RS30090 or PFL_RS21085

7. diaminohydroxyphosphoribosylaminopryrimidine deaminase (25drapp) (DHPPDA2), EC 3.5.4.26
   2,5-Diamino-6-(ribosylamino)-4-(3H)-pyrimidinone 5-phosphate + Water + proton -> 5-Amino-6-(5-phosphoribosylamino)uracil + Ammonium  (cytoplasm)
   Genes: 220664.5."1059_2_5.peg or 220664.5.5637_2_5".peg

8. 5-amino-6-(5-phosphoribosylamino)uracil reductase (APRAUR), EC 1.1.1.193
   5-Amino-6-(5-phosphoribosylamino)uracil + proton + Nicotinamide adenine dinucleotide phosphate - reduced -> 5-Amino-6-(5-phosphoribitylamino)uracil + Nicotinamide adenine dinucleotide phosphate  (cytoplasm)
   Genes: 220664.5."1059_2_5.peg or 220664.5.5637_2_5".peg

9. Ferroxidase (FERO), EC 1.16.3.1
   4 Fe2+ + 4 proton + O2 -> 4 Fe3+ + 2 Water  (cytoplasm)
   Genes: PFL_RS24275

10. GTP cyclohydrolase II (GTPCII), EC 3.5.4.25
   GTP + 3 Water -> 2,5-Diamino-6-hydroxy-4-(5-phosphoribosylamino)-pyrimidine + Formate + 2 proton + Diphosphate  (cytoplasm)
   Genes: 220664.5."1061.peg or 220664.5.5629.peg or 220664.5.5635_6".peg

11. diaminohydroxyphosphoribosylaminopyrimidine deaminase (DHPPDA), EC 3.5.4.26
   2,5-Diamino-6-hydroxy-4-(5-phosphoribosylamino)-pyrimidine + Water + proton -> 5-Amino-6-(5-phosphoribosylamino)uracil + Ammonium  (cytoplasm)
   Genes: (PFL_RS05240 or PFL_RS28000) and (PFL_RS28000 or PFL_RS05240)

12. GTP diphosphokinase (GTPDPK), EC 2.7.6.5
   ATP + GTP -> AMP + Guanosine 3-diphosphate 5-triphosphate + proton  (cytoplasm)
   Genes: PFL_RS22560 or PFL_RS30735

13. 5-Nucleotidase (dTMP) (NTD5_a), EC 3.1.3.35, 3.1.3.5, 3.1.3.89
   Water + NMN -> hydrogenphosphate + N-Ribosylnicotinamide  (cytoplasm)
   Genes: PFL_RS21670 or PFL_RS05050

Genes: 220664.5."1059_2_5.peg, 220664.5.5637_2_5".peg, 220664.5.5635_6.peg, PFL_RS05240, PFL_RS28000, PFL_RS24275, 220664.5.5432_17_19.peg, PFL_RS30090, PFL_RS21085, 220664.5."1061.peg, 220664.5.5629.peg, 220664.5.5635_6".peg, PFL_RS22560, PFL_RS30735, PFL_RS21670, PFL_RS05050, 220664.5."4609_8.peg, 220664.5.5634_8".peg, 220664.5.5636_10.peg